# Virion - Herpesvirus - Gasterosteus aculeatus (three-spined stickleback)
KEGG pathway gat03266
Organism: Gasterosteus aculeatus (three-spined stickleback) (Eukaryotes > Animals > Fishes > other Teleostei)
Genes are placed on KEGG's reference pathway by orthology. The organism may not use every step.
Class: Genetic Information Processing > Information processing in viruses

Genes
* ide (120820385): insulin-degrading enzyme isoform X1 [K01408; EC 3.4.24.56]
* 120829228: uncharacterized protein LOC120829228 isoform X1 [K05152]
* 120829234: tumor necrosis factor receptor superfamily member 14-like isoform X1 [K05152]
* 120829237: tumor necrosis factor receptor superfamily member 14-like [K05152]
* nectin1b (120817379): nectin cell adhesion molecule 1b isoform X1 [K06081]
* nectin1a (120822687): nectin cell adhesion molecule 1a [K06081]
* si:ch211-214p13.3 (120833873): nectin-1 isoform X1 [K06081]
* 120834313: nectin-1-like isoform X1 [K06081]
* 120834315: nectin-1-like isoform X1 [K06081]
* 120834316: nectin-1-like isoform X1 [K06081]
* itga5 (120828845): integrin alpha-5 [K06484]
* 120835484: integrin alpha-5-like [K06484]
* 120818890: integrin beta-3-like [K06493]
* 120828437: integrin beta-3-like [K06493]
* si:ch73-22o12.1 (120810835): nectin-2 isoform X1 [K06531]
* pvrl2l (120826869): PVR cell adhesion molecule related 2 like isoform X1 [K06531]
* igf2r (120807803): LOW QUALITY PROTEIN: cation-independent mannose-6-phosphate receptor [K06564]
